Carbohydrate-active enzymes of one genome, by CAZy family (locus or protein name [GenBank protein]).
Glycoside Hydrolases (GH) in 56 proteins; GlycosylTransferases (GT) in 49 proteins; Carbohydrate Esterases (CE) in 5 proteins; Carbohydrate-Binding Modules (CBM) in 8 proteins

GH1 (4): NFJ61_00215 [WFW17667.1]; NFJ61_03885 (BglA) [WFW18349.1]; NFJ61_06415 [WFW18813.1]; NFJ61_04905 [WFW18540.1]
GH2 (2): NFJ61_03050 (EbgA) [WFW18190.1]; NFJ61_17925 [WFW16662.1]
GH3 (2): NFJ61_14030 (NagZ) [WFW15934.1]; NFJ61_08045 (BglX) [WFW19119.1]
GH4 (5): NFJ61_21065 (MelA) [WFW17248.1]; NFJ61_22275 [WFW17461.1]; NFJ61_12965 [WFW15750.1]; NFJ61_00070 [WFW17638.1]; NFJ61_20510 [WFW17149.1]
GH13 (5): NFJ61_03030 [WFW18186.1]; NFJ61_09060 (AmyA) [WFW19313.1]; NFJ61_00745 (MalS) [WFW17764.1]; NFJ61_20335 (TreC) [WFW17114.1]; NFJ61_10900 [WFW19649.1]
GH18 (1): NFJ61_13130 [WFW15779.1]
GH19 (1): NFJ61_05610 [WFW18670.1]
GH23 (4): NFJ61_03595 (MltC) [WFW18292.1]; NFJ61_19695 (SltY) [WFW16995.1]; NFJ61_09750 (EmtA) [WFW19442.1]; NFJ61_06100 (MltF) [WFW18752.1]
GH23+CBM50+CBM50 (1): NFJ61_18610 (MltD) [WFW16793.1]
GH24 (3): NFJ61_13700 [WFW15881.1]; NFJ61_01010 [WFW17814.1]; NFJ61_10450 [WFW19567.1]
GH31 (2): NFJ61_00310 (YicI) [WFW17683.1]; NFJ61_22435 [WFW17492.1]
GH32 (1): NFJ61_09945 [WFW19477.1]
GH37 (2): NFJ61_09795 [WFW19450.1]; NFJ61_01025 [WFW17817.1]
GH38 (2): NFJ61_15960 (MngB) [WFW16292.1]; NFJ61_22220 [WFW17450.1]
GH43 (1): NFJ61_19095 [WFW16878.1]
GH65 (1): NFJ61_10935 [WFW19656.1]
GH73 (1): NFJ61_14205 (FlgJ) [WFW15966.1]
GH77 (1): NFJ61_01505 (MalQ) [WFW17905.1]
GH78 (1): NFJ61_09385 [WFW19372.1]
GH91 (1): NFJ61_09950 [WFW19478.1]
GH102 (1): NFJ61_04275 (MltA) [WFW18420.1]
GH103 (1): NFJ61_04980 (MltB) [WFW18553.1]
GH105 (1): NFJ61_09410 [WFW19376.1]
GH130 (1): NFJ61_03035 [WFW18187.1]
GH186 (2): NFJ61_11210 [WFW19709.1]; NFJ61_14360 (MdoG) [WFW19921.1]
GHnc (3): NFJ61_00750 [WFW17765.1]; NFJ61_00120 [WFW17648.1]; NFJ61_14130 (YceG) [WFW15951.1]
GT2 (9): NFJ61_07430 (ArnC) [WFW19001.1]; NFJ61_01180 [WFW17846.1]; NFJ61_08415 (WcaE) [WFW19193.1]; NFJ61_08530 [WFW19215.1]; NFJ61_14355 (MdoH) [WFW15994.1]; NFJ61_00535 [WFW19983.1]; NFJ61_08395 (WcaA) [WFW19189.1]; NFJ61_04030 (PgaC) [WFW18375.1]; NFJ61_05305 [WFW18613.1]
GT2+GT25 (1): NFJ61_18410 [WFW16755.1]
GT4 (10): NFJ61_05310 [WFW18614.1]; NFJ61_03985 (TviE) [WFW18367.1]; NFJ61_08505 [WFW19210.1]; NFJ61_08440 (WcaI) [WFW19198.1]; NFJ61_08490 [WFW19207.1]; NFJ61_00490 [WFW17718.1]; NFJ61_08510 [WFW19211.1]; NFJ61_05315 [WFW18615.1]; NFJ61_08470 (WcaL) [WFW19203.1]; NFJ61_00470 [WFW17714.1]
GT5 (1): NFJ61_01465 (GlgA) [WFW17898.1]
GT8 (2): NFJ61_00480 (WaaO) [WFW17716.1]; NFJ61_00485 [WFW17717.1]
GT9 (3): NFJ61_00505 (RfaF) [WFW17720.1]; NFJ61_00500 (RfaC) [WFW17719.1]; NFJ61_00465 (RfaQ) [WFW17713.1]
GT19 (1): NFJ61_18760 (LpxB) [WFW16817.1]
GT20 (1): NFJ61_09300 (OtsA) [WFW19356.1]
GT26 (1): NFJ61_22820 (RffM) [WFW17553.1]
GT28 (1): NFJ61_19195 (MurG) [WFW16898.1]
GT30 (1): NFJ61_00460 (WaaA) [WFW17712.1]
GT35 (2): NFJ61_01500 (MalP) [WFW17904.1]; NFJ61_01470 (GlgP) [WFW17899.1]
GT51 (4): NFJ61_01605 (MrcA) [WFW17925.1]; NFJ61_02455 (MtgA) [WFW18079.1]; NFJ61_06310 (PbpC) [WFW18792.1]; NFJ61_18920 (MrcB) [WFW16848.1]
GT56 (1): NFJ61_22830 [WFW17555.1]
GT83 (1): NFJ61_07415 (ArnT) [WFW18998.1]
GT84+GH189+GH94 (1): NFJ61_13885 [WFW15911.1]
GT112 (1): NFJ61_04755 [WFW18511.1]
GT119 (2): NFJ61_19200 (FtsW) [WFW16899.1]; NFJ61_16385 (MrdB) [WFW16367.1]
GT120 (1): NFJ61_22825 (WzyE) [WFW17554.1]
GT121 (1): NFJ61_00495 (RfaL) [WFW19982.1]
GTnc (1): NFJ61_08405 (WcaC) [WFW19191.1]
GTnc+GT4 (1): NFJ61_08520 [WFW19213.1]
CE4+GH153 (1): NFJ61_04025 (PgaB) [WFW18374.1]
CE8 (1): NFJ61_15615 [WFW16232.1]
CE9 (2): NFJ61_16225 (NagA) [WFW16342.1]; NFJ61_06860 [WFW18894.1]
CE11 (1): NFJ61_19165 (LpxC) [WFW16892.1]
CBM34+GH13 (1): NFJ61_17625 (MalZ) [WFW16607.1]
CBM48+GH13 (2): NFJ61_01450 (GlgB) [WFW17895.1]; NFJ61_01455 (GlgX) [WFW17896.1]
CBM50 (4): NFJ61_13470 (MepM) [WFW15842.1]; NFJ61_05165 (LysM) [WFW18585.1]; NFJ61_04615 (NlpD) [WFW18485.1]; NFJ61_03955 (ActS) [WFW18362.1]

The entry described above is Citrobacter braakii RHB09-E4-C01.